Fatty acid biosynthesis - Pseudomonas taetrolens
KEGG pathway ptae00061
Organism: Pseudomonas taetrolens (Prokaryotes > Bacteria > other Gammaproteobacteria > Pseudomonas)
Genes are placed on KEGG's reference pathway by orthology. The organism may not use every step.
Class: Metabolism > Lipid metabolism

Fatty acid biosynthesis, elongation (module M00083, complete in this genome)
1) Acetyl-[acyl-carrier protein] + Malonyl-[acyl-carrier protein] => Acetoacetyl-[acp]. Acetyl-[acyl-carrier protein] + Malonyl-[acyl-carrier protein] <=> Acetoacetyl-[acp] + CO2 + Acyl-carrier protein (R04355, EC 2.3.1.179, 2.3.1.41). Catalysed by 3-oxoacyl-[acyl-carrier-protein] synthase I: fabB (NCTC10697_03077), fabF_3 (NCTC10697_04159); 3-oxoacyl-[acyl-carrier-protein] synthase II: fabF_1 (NCTC10697_01241), fabF_2 (NCTC10697_02319), fabF_4 (NCTC10697_04162).
2) Acetoacetyl-[acp] <=> (3R)-3-Hydroxybutanoyl-[acyl-carrier protein]. (3R)-3-Hydroxybutanoyl-[acyl-carrier protein] + NADP+ <=> Acetoacetyl-[acp] + NADPH + H+ (R04533, EC 1.1.1.100). Catalysed by 3-oxoacyl-[acyl-carrier protein] reductase: fabG_1 (NCTC10697_01082), fabG_2 (NCTC10697_01239), fabG_6 (NCTC10697_02083), fabG_8 (NCTC10697_02465), fabG_10 (NCTC10697_02753), fabG_14 (NCTC10697_03946), fabG_15 (NCTC10697_04161).
3) (3R)-3-Hydroxybutanoyl-[acyl-carrier protein] <=> But-2-enoyl-[acyl-carrier protein]. (3R)-3-Hydroxybutanoyl-[acyl-carrier protein] <=> But-2-enoyl-[acyl-carrier protein] + H2O (R04428, EC 4.2.1.59). Catalysed by 3-hydroxyacyl-[acyl-carrier protein] dehydratase / trans-2-decenoyl-[acyl-carrier protein] isomerase: fabA (NCTC10697_03076); 3-hydroxyacyl-[acyl-carrier-protein] dehydratase: fabZ (NCTC10697_03446).
4) But-2-enoyl-[acyl-carrier protein] <=> Butyryl-[acp]. Butyryl-[acp] + NAD+ <=> But-2-enoyl-[acyl-carrier protein] + NADH + H+ (R04429, EC 1.3.1.9). Catalysed by enoyl-[acyl-carrier protein] reductase I: fabI (NCTC10697_03170). Alternatively: Butyryl-[acp] + NADP+ <=> But-2-enoyl-[acyl-carrier protein] + NADPH + H+ (R04430, EC 1.3.1.10). Catalysed by enoyl-[acyl-carrier protein] reductase I: fabI.
5) Butyryl-[acp] + Malonyl-[acyl-carrier protein] => 3-Oxohexanoyl-[acp]. Butyryl-[acp] + Malonyl-[acyl-carrier protein] <=> 3-Oxohexanoyl-[acp] + CO2 + Acyl-carrier protein (R04952, EC 2.3.1.179, 2.3.1.41). Catalysed by 3-oxoacyl-[acyl-carrier-protein] synthase I: fabB, fabF_3; 3-oxoacyl-[acyl-carrier-protein] synthase II: fabF_1, fabF_2, fabF_4.
6) 3-Oxohexanoyl-[acp] <=> (3R)-3-Hydroxyhexanoyl-[acyl-carrier protein]. (3R)-3-Hydroxyhexanoyl-[acyl-carrier protein] + NADP+ <=> 3-Oxohexanoyl-[acp] + NADPH + H+ (R04953, EC 1.1.1.100). Catalysed by 3-oxoacyl-[acyl-carrier protein] reductase: fabG_1, fabG_2, fabG_6, fabG_8, fabG_10, fabG_14, fabG_15.
7) (3R)-3-Hydroxyhexanoyl-[acyl-carrier protein] <=> trans-Hex-2-enoyl-[acp]. (3R)-3-Hydroxyhexanoyl-[acyl-carrier protein] <=> trans-Hex-2-enoyl-[acp] + H2O (R04954, EC 4.2.1.59). Catalysed by 3-hydroxyacyl-[acyl-carrier protein] dehydratase / trans-2-decenoyl-[acyl-carrier protein] isomerase: fabA; 3-hydroxyacyl-[acyl-carrier-protein] dehydratase: fabZ.
8) trans-Hex-2-enoyl-[acp] <=> Hexanoyl-[acp]. Hexanoyl-[acp] + NAD+ <=> trans-Hex-2-enoyl-[acp] + NADH + H+ (R04955, EC 1.3.1.9). Catalysed by enoyl-[acyl-carrier protein] reductase I: fabI. Alternatively: Hexanoyl-[acp] + NADP+ <=> trans-Hex-2-enoyl-[acp] + NADPH + H+ (R04956, EC 1.3.1.10). Catalysed by enoyl-[acyl-carrier protein] reductase I: fabI.
9) Hexanoyl-[acp] + Malonyl-[acyl-carrier protein] => 3-Oxooctanoyl-[acp]. Hexanoyl-[acp] + Malonyl-[acyl-carrier protein] <=> 3-Oxooctanoyl-[acp] + CO2 + Acyl-carrier protein (R04957, EC 2.3.1.179, 2.3.1.41). Catalysed by 3-oxoacyl-[acyl-carrier-protein] synthase I: fabB, fabF_3; 3-oxoacyl-[acyl-carrier-protein] synthase II: fabF_1, fabF_2, fabF_4.
10) 3-Oxooctanoyl-[acp] <=> (3R)-3-Hydroxyoctanoyl-[acyl-carrier protein]. (3R)-3-Hydroxyoctanoyl-[acyl-carrier protein] + NADP+ <=> 3-Oxooctanoyl-[acp] + NADPH + H+ (R04536, EC 1.1.1.100). Catalysed by 3-oxoacyl-[acyl-carrier protein] reductase: fabG_1, fabG_2, fabG_6, fabG_8, fabG_10, fabG_14, fabG_15.
11) (3R)-3-Hydroxyoctanoyl-[acyl-carrier protein] <=> trans-Oct-2-enoyl-[acp]. (3R)-3-Hydroxyoctanoyl-[acyl-carrier protein] <=> trans-Oct-2-enoyl-[acp] + H2O (R04537, EC 4.2.1.59). Catalysed by 3-hydroxyacyl-[acyl-carrier protein] dehydratase / trans-2-decenoyl-[acyl-carrier protein] isomerase: fabA; 3-hydroxyacyl-[acyl-carrier-protein] dehydratase: fabZ.
12) trans-Oct-2-enoyl-[acp] <=> Octanoyl-[acp]. Octanoyl-[acp] + NAD+ <=> trans-Oct-2-enoyl-[acp] + NADH + H+ (R04958, EC 1.3.1.9). Catalysed by enoyl-[acyl-carrier protein] reductase I: fabI. Alternatively: Octanoyl-[acp] + NADP+ <=> trans-Oct-2-enoyl-[acp] + NADPH + H+ (R04959, EC 1.3.1.10). Catalysed by enoyl-[acyl-carrier protein] reductase I: fabI.
13) Octanoyl-[acp] + Malonyl-[acyl-carrier protein] => 3-Oxodecanoyl-[acp]. Octanoyl-[acp] + Malonyl-[acyl-carrier protein] <=> 3-Oxodecanoyl-[acp] + CO2 + Acyl-carrier protein (R04960, EC 2.3.1.179, 2.3.1.41). Catalysed by 3-oxoacyl-[acyl-carrier-protein] synthase I: fabB, fabF_3; 3-oxoacyl-[acyl-carrier-protein] synthase II: fabF_1, fabF_2, fabF_4.
14) 3-Oxodecanoyl-[acp] <=> (3R)-3-Hydroxydecanoyl-[acyl-carrier protein]. (3R)-3-Hydroxydecanoyl-[acyl-carrier protein] + NADP+ <=> 3-Oxodecanoyl-[acp] + NADPH (R04534, EC 1.1.1.100). Catalysed by 3-oxoacyl-[acyl-carrier protein] reductase: fabG_1, fabG_2, fabG_6, fabG_8, fabG_10, fabG_14, fabG_15.
15) (3R)-3-Hydroxydecanoyl-[acyl-carrier protein] <=> trans-Dec-2-enoyl-[acp]. (3R)-3-Hydroxydecanoyl-[acyl-carrier protein] <=> trans-Dec-2-enoyl-[acp] + H2O (R04535, EC 4.2.1.59). Catalysed by 3-hydroxyacyl-[acyl-carrier protein] dehydratase / trans-2-decenoyl-[acyl-carrier protein] isomerase: fabA; 3-hydroxyacyl-[acyl-carrier-protein] dehydratase: fabZ.
16) trans-Dec-2-enoyl-[acp] <=> Decanoyl-[acp]. Decanoyl-[acp] + NAD+ <=> trans-Dec-2-enoyl-[acp] + NADH + H+ (R04961, EC 1.3.1.9). Catalysed by enoyl-[acyl-carrier protein] reductase I: fabI. Alternatively: Decanoyl-[acp] + NADP+ <=> trans-Dec-2-enoyl-[acp] + NADPH + H+ (R04962, EC 1.3.1.10). Catalysed by enoyl-[acyl-carrier protein] reductase I: fabI.
17) Decanoyl-[acp] + Malonyl-[acyl-carrier protein] => 3-Oxododecanoyl-[acp]. Decanoyl-[acp] + Malonyl-[acyl-carrier protein] <=> 3-Oxododecanoyl-[acp] + CO2 + Acyl-carrier protein (R04963, EC 2.3.1.179, 2.3.1.41). Catalysed by 3-oxoacyl-[acyl-carrier-protein] synthase I: fabB, fabF_3; 3-oxoacyl-[acyl-carrier-protein] synthase II: fabF_1, fabF_2, fabF_4.
18) 3-Oxododecanoyl-[acp] <=> (3R)-3-Hydroxydodecanoyl-[acyl-carrier protein]. (3R)-3-Hydroxydodecanoyl-[acyl-carrier protein] + NADP+ <=> 3-Oxododecanoyl-[acp] + NADPH + H+ (R04964, EC 1.1.1.100). Catalysed by 3-oxoacyl-[acyl-carrier protein] reductase: fabG_1, fabG_2, fabG_6, fabG_8, fabG_10, fabG_14, fabG_15.
19) (3R)-3-Hydroxydodecanoyl-[acyl-carrier protein] <=> trans-Dodec-2-enoyl-[acp]. (3R)-3-Hydroxydodecanoyl-[acyl-carrier protein] <=> trans-Dodec-2-enoyl-[acp] + H2O (R04965, EC 4.2.1.59). Catalysed by 3-hydroxyacyl-[acyl-carrier protein] dehydratase / trans-2-decenoyl-[acyl-carrier protein] isomerase: fabA; 3-hydroxyacyl-[acyl-carrier-protein] dehydratase: fabZ.
20) trans-Dodec-2-enoyl-[acp] <=> Dodecanoyl-[acyl-carrier protein]. Dodecanoyl-[acyl-carrier protein] + NAD+ <=> trans-Dodec-2-enoyl-[acp] + NADH + H+ (R04724, EC 1.3.1.9). Catalysed by enoyl-[acyl-carrier protein] reductase I: fabI. Alternatively: Dodecanoyl-[acyl-carrier protein] + NADP+ <=> trans-Dodec-2-enoyl-[acp] + NADPH + H+ (R04725, EC 1.3.1.10). Catalysed by enoyl-[acyl-carrier protein] reductase I: fabI.
21) Dodecanoyl-[acyl-carrier protein] + Malonyl-[acyl-carrier protein] => 3-Oxotetradecanoyl-[acp]. Dodecanoyl-[acyl-carrier protein] + Malonyl-[acyl-carrier protein] <=> 3-Oxotetradecanoyl-[acp] + CO2 + Acyl-carrier protein (R04726, EC 2.3.1.179, 2.3.1.41). Catalysed by 3-oxoacyl-[acyl-carrier-protein] synthase I: fabB, fabF_3; 3-oxoacyl-[acyl-carrier-protein] synthase II: fabF_1, fabF_2, fabF_4.
22) 3-Oxotetradecanoyl-[acp] <=> (3R)-3-Hydroxytetradecanoyl-[acyl-carrier protein]. (3R)-3-Hydroxytetradecanoyl-[acyl-carrier protein] + NADP+ <=> 3-Oxotetradecanoyl-[acp] + NADPH + H+ (R04566, EC 1.1.1.100). Catalysed by 3-oxoacyl-[acyl-carrier protein] reductase: fabG_1, fabG_2, fabG_6, fabG_8, fabG_10, fabG_14, fabG_15.
23) (3R)-3-Hydroxytetradecanoyl-[acyl-carrier protein] <=> trans-Tetradec-2-enoyl-[acp]. (3R)-3-Hydroxytetradecanoyl-[acyl-carrier protein] <=> trans-Tetradec-2-enoyl-[acp] + H2O (R04568, EC 4.2.1.59). Catalysed by 3-hydroxyacyl-[acyl-carrier protein] dehydratase / trans-2-decenoyl-[acyl-carrier protein] isomerase: fabA; 3-hydroxyacyl-[acyl-carrier-protein] dehydratase: fabZ.
24) trans-Tetradec-2-enoyl-[acp] <=> Tetradecanoyl-[acp]. Tetradecanoyl-[acp] + NAD+ <=> trans-Tetradec-2-enoyl-[acp] + NADH + H+ (R04966, EC 1.3.1.9). Catalysed by enoyl-[acyl-carrier protein] reductase I: fabI. Alternatively: Tetradecanoyl-[acp] + NADP+ <=> trans-Tetradec-2-enoyl-[acp] + NADPH + H+ (R04967, EC 1.3.1.10). Catalysed by enoyl-[acyl-carrier protein] reductase I: fabI.
25) Tetradecanoyl-[acp] + Malonyl-[acyl-carrier protein] => 3-Oxohexadecanoyl-[acp]. Tetradecanoyl-[acp] + Malonyl-[acyl-carrier protein] <=> 3-Oxohexadecanoyl-[acp] + CO2 + Acyl-carrier protein (R04968, EC 2.3.1.179, 2.3.1.41). Catalysed by 3-oxoacyl-[acyl-carrier-protein] synthase I: fabB, fabF_3; 3-oxoacyl-[acyl-carrier-protein] synthase II: fabF_1, fabF_2, fabF_4.
26) 3-Oxohexadecanoyl-[acp] <=> (3R)-3-Hydroxypalmitoyl-[acyl-carrier protein]. (3R)-3-Hydroxypalmitoyl-[acyl-carrier protein] + NADP+ <=> 3-Oxohexadecanoyl-[acp] + NADPH + H+ (R04543, EC 1.1.1.100). Catalysed by 3-oxoacyl-[acyl-carrier protein] reductase: fabG_1, fabG_2, fabG_6, fabG_8, fabG_10, fabG_14, fabG_15.
27) (3R)-3-Hydroxypalmitoyl-[acyl-carrier protein] <=> trans-Hexadec-2-enoyl-[acp]. (3R)-3-Hydroxypalmitoyl-[acyl-carrier protein] <=> trans-Hexadec-2-enoyl-[acp] + H2O (R04544, EC 4.2.1.59). Catalysed by 3-hydroxyacyl-[acyl-carrier protein] dehydratase / trans-2-decenoyl-[acyl-carrier protein] isomerase: fabA; 3-hydroxyacyl-[acyl-carrier-protein] dehydratase: fabZ.
28) trans-Hexadec-2-enoyl-[acp] <=> Hexadecanoyl-[acp]. Hexadecanoyl-[acp] + NAD+ <=> trans-Hexadec-2-enoyl-[acp] + NADH + H+ (R04969, EC 1.3.1.9). Catalysed by enoyl-[acyl-carrier protein] reductase I: fabI. Alternatively: Hexadecanoyl-[acp] + NADP+ <=> trans-Hexadec-2-enoyl-[acp] + NADPH + H+ (R04970, EC 1.3.1.10). Catalysed by enoyl-[acyl-carrier protein] reductase I: fabI.

Fatty acid biosynthesis, initiation (module M00082, complete in this genome)
1) Acetyl-CoA <=> Malonyl-CoA. ATP + Acetyl-CoA + HCO3- <=> ADP + Orthophosphate + Malonyl-CoA (R00742, EC 6.4.1.2). Catalysed by acetyl-CoA carboxylase, biotin carboxylase subunit: accC (NCTC10697_02264), accC_2 (NCTC10697_03980); acetyl-CoA carboxylase carboxyl transferase subunit alpha: accA (NCTC10697_03441); acetyl-CoA carboxylase carboxyl transferase subunit beta: accD (NCTC10697_02594); acetyl-CoA carboxylase biotin carboxyl carrier protein: accB2 (NCTC10697_02263), accB (NCTC10697_03979).
2) Malonyl-CoA => Malonyl-[acyl-carrier protein]. Malonyl-CoA + Acyl-carrier protein <=> CoA + Malonyl-[acyl-carrier protein] (R01626, EC 2.3.1.39). Catalysed by [acyl-carrier-protein] S-malonyltransferase: fabD (NCTC10697_01238).
3) From the substrate of step 1: Acetyl-CoA => Acetyl-[acyl-carrier protein]. Reaction R01624. No gene is listed for this step.
4) Acetyl-[acyl-carrier protein] + Malonyl-[acyl-carrier protein] => Acetoacetyl-[acp]. Reaction R04355 (fabB, fabF_3, fabF_1, fabF_2, fabF_4), as in step 1 of module M00083.
* Alternative to steps 3-4: Acetyl-CoA + Malonyl-[acyl-carrier protein] => Acetoacetyl-[acp]. Acetyl-CoA + Malonyl-[acyl-carrier protein] <=> Acetoacetyl-[acp] + CoA + CO2 (R10707, EC 2.3.1.180). Catalysed by 3-oxoacyl-[acyl-carrier-protein] synthase III: fabH_1 (NCTC10697_02984).

Further reactions
* Hexadecanoic acid => Palmitoyl-CoA. ATP + Hexadecanoic acid + CoA <=> AMP + Palmitoyl-CoA + Diphosphate (R01280, EC 6.2.1.3). Catalysed by long-chain-fatty-acid---CoA ligase: fadD1 (NCTC10697_03351), fadD_4 (NCTC10697_03352).
* Acyl-[acyl-carrier protein] + Malonyl-[acyl-carrier protein] => 3-Oxoacyl-[acyl-carrier protein]. Acyl-[acyl-carrier protein] + Malonyl-[acyl-carrier protein] <=> 3-Oxoacyl-[acyl-carrier protein] + CO2 + Acyl-carrier protein (R02768, EC 2.3.1.179, 2.3.1.41). Catalysed by 3-oxoacyl-[acyl-carrier-protein] synthase I: fabB, fabF_3; 3-oxoacyl-[acyl-carrier-protein] synthase II: fabF_1, fabF_2, fabF_4.
* 3-Oxoacyl-[acyl-carrier protein] <=> (3R)-3-Hydroxyacyl-[acyl-carrier protein]. (3R)-3-Hydroxyacyl-[acyl-carrier protein] + NADP+ <=> 3-Oxoacyl-[acyl-carrier protein] + NADPH + H+ (R02767, EC 1.1.1.100). Catalysed by 3-oxoacyl-[acyl-carrier protein] reductase: fabG_1, fabG_2, fabG_6, fabG_8, fabG_10, fabG_14, fabG_15.
* (3R)-3-Hydroxyacyl-[acyl-carrier protein] <=> trans-2,3-Dehydroacyl-[acyl-carrier protein]. (3R)-3-Hydroxyacyl-[acyl-carrier protein] <=> trans-2,3-Dehydroacyl-[acyl-carrier protein] + H2O (R10208, EC 4.2.1.59). Catalysed by 3-hydroxyacyl-[acyl-carrier protein] dehydratase / trans-2-decenoyl-[acyl-carrier protein] isomerase: fabA; 3-hydroxyacyl-[acyl-carrier-protein] dehydratase: fabZ.
* trans-2,3-Dehydroacyl-[acyl-carrier protein] <=> Acyl-[acyl-carrier protein]. Acyl-[acyl-carrier protein] + NAD+ <=> trans-2,3-Dehydroacyl-[acyl-carrier protein] + NADH + H+ (R01403, EC 1.3.1.9). Catalysed by enoyl-[acyl-carrier protein] reductase I: fabI.
* trans-2,3-Dehydroacyl-[acyl-carrier protein] <=> Acyl-[acyl-carrier protein]. Acyl-[acyl-carrier protein] + NADP+ <=> trans-2,3-Dehydroacyl-[acyl-carrier protein] + NADPH + H+ (R01404, EC 1.3.1.10). Catalysed by enoyl-[acyl-carrier protein] reductase I: fabI.
* Hexadecanoyl-[acp] + Malonyl-[acyl-carrier protein] => 3-Oxostearoyl-[acp]. Hexadecanoyl-[acp] + Malonyl-[acyl-carrier protein] <=> 3-Oxostearoyl-[acp] + Acyl-carrier protein + CO2 (R07762, EC 2.3.1.179, 2.3.1.41). Catalysed by 3-oxoacyl-[acyl-carrier-protein] synthase I: fabB, fabF_3; 3-oxoacyl-[acyl-carrier-protein] synthase II: fabF_1, fabF_2, fabF_4.
* 3-Oxostearoyl-[acp] <=> (3R)-3-Hydroxyoctadecanoyl-[acyl-carrier protein]. 3-Oxostearoyl-[acp] + NADPH + H+ <=> (3R)-3-Hydroxyoctadecanoyl-[acyl-carrier protein] + NADP+ (R07763, EC 1.1.1.100). Catalysed by 3-oxoacyl-[acyl-carrier protein] reductase: fabG_1, fabG_2, fabG_6, fabG_8, fabG_10, fabG_14, fabG_15.
* (3R)-3-Hydroxyoctadecanoyl-[acyl-carrier protein] <=> (2E)-Octadecenoyl-[acp]. (3R)-3-Hydroxyoctadecanoyl-[acyl-carrier protein] <=> (2E)-Octadecenoyl-[acp] + H2O (R07764, EC 2.3.1.-, 4.2.1.-). Catalysed by 3-hydroxyacyl-[acyl-carrier-protein] dehydratase: fabZ.
* (2E)-Octadecenoyl-[acp] <=> Octadecanoyl-[acyl-carrier protein]. (2E)-Octadecenoyl-[acp] + NADH + H+ <=> Octadecanoyl-[acyl-carrier protein] + NAD+ (R07765, EC 1.3.1.9). Catalysed by enoyl-[acyl-carrier protein] reductase I: fabI.
* trans-Dec-2-enoyl-[acp] <=> cis-Dec-3-enoyl-[acp] (R07639, EC 5.3.3.14). Catalysed by 3-hydroxyacyl-[acyl-carrier protein] dehydratase / trans-2-decenoyl-[acyl-carrier protein] isomerase: fabA.
* Long-chain fatty acid => Long-chain acyl-CoA. ATP + Long-chain fatty acid + CoA <=> AMP + Diphosphate + Long-chain acyl-CoA (R00390, EC 6.2.1.3). Catalysed by long-chain-fatty-acid---CoA ligase: fadD1, fadD_4.

Other genes on the map
* acpP_1 (NCTC10697_01240): acyl carrier protein [K02078]
* NCTC10697_04144: acyl carrier protein [K02078]
* acpP_2 (NCTC10697_04145): acyl carrier protein [K02078]
* fabG_4 (NCTC10697_01830): short-chain dehydrogenase [K28220; EC 1.1.-.-]

Modules complete in this genome
* beta-Oxidation, acyl-CoA synthesis (M00086)
* Fatty acid biosynthesis, initiation (M00082)
* Fatty acid biosynthesis, elongation (M00083)
